Pentose phosphate pathway - Burkholderiales bacterium YL45
KEGG pathway bbay00030
Organism: Burkholderiales bacterium YL45 (Prokaryotes > Bacteria > Betaproteobacteria > unclassified Burkholderiales)
Genes are placed on KEGG's reference pathway by orthology. The organism may not use every step.
Class: Metabolism > Carbohydrate metabolism

The pentose phosphate pathway is a process of glucose turnover that produces NADPH as reducing equivalents and pentoses as essential parts of nucleotides. There are two different phases in the pathway. One is irreversible oxidative phase in which glucose-6P is converted to ribulose-5P by oxidative decarboxylation, and NADPH is generated. The other is reversible non-oxidative phase in which phosphorylated sugars are interconverted to generate xylulose-5P, ribulose-5P, and ribose-5P. Phosphoribosyl pyrophosphate (PRPP) formed from ribose-5P is an activated compound used in the biosynthesis of histidine and purine/pyrimidine nucleotides. This pathway map also shows the Entner-Doudoroff pathway where 6-P-gluconate is dehydrated and then cleaved into pyruvate and glyceraldehyde-3P.

Pentose phosphate pathway, non-oxidative phase, fructose-6P => ribose-5P (module M00007, complete in this genome)
Step 1: D-Fructose 6-phosphate + D-Glyceraldehyde 3-phosphate <=> D-Erythrose 4-phosphate + D-Xylulose 5-phosphate (R01067, EC 2.2.1.1). Catalysed by transketolase: A4V04_07590.
Step 2: D-Erythrose 4-phosphate + D-Fructose 6-phosphate <=> Sedoheptulose 7-phosphate + D-Glyceraldehyde 3-phosphate. Sedoheptulose 7-phosphate + D-Glyceraldehyde 3-phosphate <=> D-Erythrose 4-phosphate + D-Fructose 6-phosphate (R08575, EC 2.2.1.2). Catalysed by transaldolase: A4V04_06940.
Step 3: Sedoheptulose 7-phosphate + D-Glyceraldehyde 3-phosphate <=> D-Ribose 5-phosphate + D-Xylulose 5-phosphate (R01641, EC 2.2.1.1). Catalysed by transketolase: A4V04_07590.
Step 4: D-Xylulose 5-phosphate <=> D-Ribulose 5-phosphate. D-Ribulose 5-phosphate <=> D-Xylulose 5-phosphate (R01529, EC 5.1.3.1). Catalysed by ribulose-phosphate 3-epimerase: A4V04_08395.
Step 5: D-Ribulose 5-phosphate <=> D-Ribose 5-phosphate. D-Ribose 5-phosphate <=> D-Ribulose 5-phosphate (R01056, EC 5.3.1.6). Catalysed by ribose 5-phosphate isomerase A: A4V04_05605.

Pentose phosphate pathway (Pentose phosphate cycle) (module M00004, partly present)
Step 1: beta-D-Glucose 6-phosphate => D-Glucono-1,5-lactone 6-phosphate. Reaction R02736 or R10907. No gene is listed for this step.
Step 2: D-Glucono-1,5-lactone 6-phosphate => 6-Phospho-D-gluconate. Reaction R02035. No gene is listed for this step.
Step 3: 6-Phospho-D-gluconate => D-Ribulose 5-phosphate. Reaction R01528 or R10221. No gene is listed for this step.
Step 4: D-Ribulose 5-phosphate <=> D-Xylulose 5-phosphate. Reaction R01529 (A4V04_08395), as in step 4 of module M00007.
Step 5: From the product of step 3: D-Ribulose 5-phosphate <=> D-Ribose 5-phosphate. Reaction R01056 (A4V04_05605), as in step 5 of module M00007.
Step 6: D-Ribose 5-phosphate + D-Xylulose 5-phosphate <=> Sedoheptulose 7-phosphate + D-Glyceraldehyde 3-phosphate. Reaction R01641 (A4V04_07590), as in step 3 of module M00007.
Step 7: Sedoheptulose 7-phosphate + D-Glyceraldehyde 3-phosphate <=> D-Erythrose 4-phosphate + D-Fructose 6-phosphate. Reaction R08575 (A4V04_06940), as in step 2 of module M00007.
Step 8: D-Erythrose 4-phosphate + D-Xylulose 5-phosphate <=> D-Fructose 6-phosphate + D-Glyceraldehyde 3-phosphate. Reaction R01067 (A4V04_07590), as in step 1 of module M00007.
Step 9: D-Fructose 6-phosphate <=> alpha-D-Glucose 6-phosphate. alpha-D-Glucose 6-phosphate <=> D-Fructose 6-phosphate (R13199, EC 5.3.1.9). Catalysed by glucose-6-phosphate isomerase: A4V04_08710.
Step 10: alpha-D-Glucose 6-phosphate <=> beta-D-Glucose 6-phosphate (R02739, EC 5.3.1.9). Catalysed by glucose-6-phosphate isomerase: A4V04_08710.

Further reactions
- D-Fructose 1,6-bisphosphate <=> D-Glyceraldehyde 3-phosphate. D-Fructose 1,6-bisphosphate <=> Glycerone phosphate + D-Glyceraldehyde 3-phosphate (R01068, EC 4.1.2.13). Catalysed by fructose-bisphosphate aldolase, class II: A4V04_00980.
- D-Ribose 5-phosphate <=> 5-Phospho-alpha-D-ribose 1-diphosphate. ATP + D-Ribose 5-phosphate <=> AMP + 5-Phospho-alpha-D-ribose 1-diphosphate (R01049, EC 2.7.6.1). Catalysed by ribose-phosphate pyrophosphokinase: A4V04_10185.
- D-Fructose 1,6-bisphosphate => D-Fructose 6-phosphate. D-Fructose 1,6-bisphosphate + H2O <=> D-Fructose 6-phosphate + Orthophosphate (R00762, EC 3.1.3.11). Catalysed by fructose-1,6-bisphosphatase I: A4V04_07750.
- alpha-D-Glucose 6-phosphate <=> beta-D-Fructose 6-phosphate (R02740, EC 5.3.1.9). Catalysed by glucose-6-phosphate isomerase: A4V04_08710.
- D-Glycerate => 2-Phospho-D-glycerate. D-Glycerate + ATP <=> 2-Phospho-D-glycerate + ADP (R08572, EC 2.7.1.165). Catalysed by glycerate 2-kinase: A4V04_08820.
- alpha-D-Ribose 1-phosphate <=> D-Ribose 5-phosphate (R01057, EC 5.4.2.2). Catalysed by phosphomannomutase / phosphoglucomutase: A4V04_08715.

Modules complete in this genome
- PRPP biosynthesis, ribose-5P => PRPP (M00005)
- Pentose phosphate pathway, non-oxidative phase, fructose-6P => ribose-5P (M00007)
